Pathway: Cobalamin transport and metabolism - Hyphococcus flavus
KEGG pathway hfl04980
Organism: Hyphococcus flavus (Prokaryotes > Bacteria > Alphaproteobacteria > Hyphococcus)
Derived from the reference map by orthology, which does not show that the pathway is active here.
Class: Organismal Systems > Digestive system

Interactions and regulation (reference wiring, genes placed by orthology):
- Key: -> activation, -| inhibition, => induced expression, =| repressed expression, --- binding, -+- dissociation, ..> indirect effect, -/- lost interaction, ... state change.
- PUV54_04375 [MMAB] -> Cob(II)alamin (binding/association)

Genes:
- PUV54_04375: cob(I)yrinic acid a,c-diamide adenosyltransferase [K00798; EC 2.5.1.17]
- metH (PUV54_16555): methionine synthase [K00548; EC 2.1.1.13]
- PUV54_16560: homocysteine S-methyltransferase family protein [K00548; EC 2.1.1.13]
